MapMan bin: Protein homeostasis > ubiquitin-proteasome system > membrane-associated protein degradation > CDC48-NPL4-UFD1 chaperone complex > platform ATPase component CDC48
Species: Zea mays
Database: MapMan bin assignment (PLAZA 5.0)
Identifier: 19.2.4.1.1
Parent bin: Protein homeostasis > ubiquitin-proteasome system > membrane-associated protein degradation > CDC48-NPL4-UFD1 chaperone complex

Genes assigned to this bin (9):
- LOC100192818 (cell division control protein 48 homolog B)
- LOC100278319 (uncharacterized LOC100278319)
- LOC100279266 (uncharacterized LOC100279266)
- LOC100279295 (Cell division control protein 48 homolog C)
- LOC100382880 (Cell division cycle protein 48)
- LOC103633408 (cell division control protein 48 homolog C)
- LOC103639569 (cell division control protein 48 homolog E)
- LOC103653431 (cell division cycle protein 48 homolog)
- pco097024a (Cell division control protein 48 homolog D)
